Biotin metabolism in Leishmania major strain Friedlin
Subsystem of Path2Models BMID000000141763, a genome-scale metabolic model of Leishmania major strain Friedlin. It holds 4 reactions and 2 genes.
The model assigns no subsystems; reactions are grouped by the KEGG pathway of their KEGG reaction, so a group may be only a fragment of its pathway. Arrows are two-way because the pipeline did not curate directions.

reaction | equation | compartment | EC | gene rule | PMID
Biotinyl-5'-AMP:apo-[carboxylase] ligase (AMP-forming) | H(+) + AMP + Holo-[carboxylase] <=> biotinyl-5'-AMP + Apo-[carboxylase] | intracellular | 6.3.4.10, 6.3.4.11, 6.3.4.15, 6.3.4.9 | LMJF_31_1070 | -
biotin:CoA ligase (AMP-forming) | H(+) + ATP + biotin <=> diphosphate(3-) + biotinyl-5'-AMP | intracellular | 6.2.1.11, 6.3.4.10, 6.3.4.11, 6.3.4.15, 6.3.4.9 | LMJF_31_1070 | -
glutaryl-[acp]-methyl-ester:malonyl-[acyl-carrier protein] C-acyltransferase (decarboxylating) | CO(2) + holo-[acyl-carrier protein] + 3-Ketopimeloyl-[acp] methyl ester <=> carboxyacetyl-[acyl-carrier protein] + Glutaryl-[acp] methyl ester | intracellular | 2.3.1.179, 2.3.1.41 | LMJF_33_2720 | -
malonyl-[acyl-carrier protein]-methyl-ester:malonyl-[acyl-carrier protein] C-acyltransferase | CO(2) + holo-[acyl-carrier protein] + 3-Ketoglutaryl-[acp] methyl ester <=> carboxyacetyl-[acyl-carrier protein] + Malonyl-[acp] methyl ester | intracellular | 2.3.1.179, 2.3.1.41 | LMJF_33_2720 | -